Redox Metabolism in Frankia elaeagni BMG5 12
Subsystem of EMBL GEMs Frankia elaeagni BMG5 12, a genome-scale metabolic model of Frankia elaeagni BMG5 12. It holds 7 reactions and 8 genes.
The model file names no subsystems; reactions are grouped by the subsystem or pathway that their identifiers have in BiGG, VMH, KEGG or MetaCyc, so a group may be only a fragment of its pathway.

1. BMNMSHS
   Mycothiol (reduced) + Bimane → 2 H+ + Bimane conjugated mycothiol (mtb)  (cytosol)

2. Cys-1D-myo-inositol 2-deoxy-D-glucopyranoside synthase
   ATP + L-Cysteine + 1D-myo-inositol 2-deoxy-D-glucopyranoside → AMP + 2 H+ + Diphosphate + Cys-1D-myo-inositol 2-deoxy-D-glucopyranoside  (cytosol)
   Genes: WP_018635696.1

3. Formyl coa hydrolase, EC 3.1.2.10
   Formyl-CoA + H2O → Coenzyme A + Formate + H+  (cytosol)
   Genes: WP_035742669.1

4. MYCTR
   Nicotinamide adenine dinucleotide phosphate + 2 Mycothiol (reduced) ⇌ H+ + Nicotinamide adenine dinucleotide phosphate - reduced + Mycothiol (oxidized - dimer)  (cytosol)
   Genes: WP_018640187.1

5. MYCTR2
   Oxidized glutathione + 2 Mycothiol (reduced) ⇌ 2 Reduced glutathione + Mycothiol (oxidized - dimer)  (cytosol)
   Genes: WP_018640187.1

6. Peroxidase (multiple substrates), EC 1.11.1.7
   Hydrogen peroxide + Methanol → Formaldehyde + 2 H2O  (cytosol)
   Genes: WP_018637052.1

7. Aldehyde dehydrogenase  formaldehyde  NAD, EC 1.2.1.46
   Formaldehyde + H2O + Nicotinamide adenine dinucleotide → Formate + 2 H+ + Nicotinamide adenine dinucleotide - reduced  (cytosol)
   Genes: WP_018635105.1 or WP_018636489.1 or WP_018637264.1 or WP_018639824.1